L-lysine biosynthesis via DAP pathway in Halomonas lysinitropha

Class: Amino-acid biosynthesis. Proteins placed by automatic annotation (unreviewed entries).

Sub-pathway: (S)-tetrahydrodipicolinate from L-aspartate
Step 1 of 4: aspartate kinase (EC 2.7.2.4). Genes: lysC (HALO32_00472, A0A5K1I5G1), ask (HALO32_01979, A0A5K1IBP8)
  L-aspartate + ATP = 4-phospho-L-aspartate + ADP [RHEA:23776]
Step 2 of 4: aspartate-semialdehyde dehydrogenase (EC 1.2.1.11). Genes: asd1 (HALO32_02637, A0A5K1I4X7)
  L-aspartate 4-semialdehyde + phosphate + NADP(+) = 4-phospho-L-aspartate + NADPH + H(+) [RHEA:24284]
Step 3 of 4: 4-hydroxy-tetrahydrodipicolinate synthase (EC 4.3.3.7). Genes: dapA (HALO32_02112, A0A5K1IA75)
  L-aspartate 4-semialdehyde + pyruvate = (2S,4S)-4-hydroxy-2,3,4,5-tetrahydrodipicolinate + H2O + H(+) [RHEA:34171]
Step 4 of 4: 4-hydroxy-tetrahydrodipicolinate reductase (EC 1.17.1.8). Genes: dapB (HALO32_00490, A0A5K1I9H9)
  (S)-2,3,4,5-tetrahydrodipicolinate + NAD(+) + H2O = (2S,4S)-4-hydroxy-2,3,4,5-tetrahydrodipicolinate + NADH + H(+) [RHEA:35323]
  (S)-2,3,4,5-tetrahydrodipicolinate + NADP(+) + H2O = (2S,4S)-4-hydroxy-2,3,4,5-tetrahydrodipicolinate + NADPH + H(+) [RHEA:35331]

Sub-pathway: LL-2,6-diaminopimelate from (S)-tetrahydrodipicolinate (succinylase route)
Step 1 of 3: 2,3,4,5-tetrahydropyridine-2,6-dicarboxylate N-succinyltransferase (EC 2.3.1.117). Genes: dapD (HALO32_01909, A0A5K1IBN2)
  (S)-2,3,4,5-tetrahydrodipicolinate + succinyl-CoA + H2O = (S)-2-succinylamino-6-oxoheptanedioate + CoA [RHEA:17325]
Step 3 of 3: succinyl-diaminopimelate desuccinylase (EC 3.5.1.18). Genes: dapE (HALO32_01908, A0A5K1I6N4)
  N-succinyl-(2S,6S)-2,6-diaminopimelate + H2O = (2S,6S)-2,6-diaminopimelate + succinate [RHEA:22608]

Sub-pathway: DL-2,6-diaminopimelate from LL-2,6-diaminopimelate
Step 1 of 1: diaminopimelate epimerase (EC 5.1.1.7). Genes: dapF (HALO32_00456, A0A5K1HYV2)
  (2S,6S)-2,6-diaminopimelate = meso-2,6-diaminopimelate [RHEA:15393]

Sub-pathway: L-lysine from DL-2,6-diaminopimelate
Step 1 of 1: diaminopimelate decarboxylase (EC 4.1.1.20). Genes: lysA (HALO32_00457, A0A5K1I2Q6)
  meso-2,6-diaminopimelate + H(+) = L-lysine + CO2 [RHEA:15101]
